A KEGG organism pathway
Organism: Nocardia otitidiscaviarum (Prokaryotes > Bacteria > Actinomycetota > Nocardia)
The steps and any description are KEGG's general ones. This genome's genes are matched to them by orthology.

[Genes]
  FOH10_08925: anthranilate synthase component I [K01657; EC 4.1.3.27]
  FOH10_27885: 3-deoxy-7-phosphoheptulonate synthase [K01626; EC 2.5.1.54]
  FOH10_08310: 3-deoxy-7-phosphoheptulonate synthase class II [K01626; EC 2.5.1.54]
  FOH10_21465: response regulator [K07667]
  FOH10_28265: glutamate decarboxylase [K01580; EC 4.1.1.15]
  FOH10_28260: amino acid permease [K20265]
  FOH10_09045: branched-chain amino acid ABC transporter substrate-binding protein [K01999]
  FOH10_27200: ABC transporter substrate-binding protein [K01999]
  FOH10_27210: branched-chain amino acid ABC transporter permease [K01997]
  FOH10_09050: branched-chain amino acid ABC transporter permease [K01997]
  FOH10_09055: branched-chain amino acid ABC transporter permease [K01998]
  FOH10_27205: branched-chain amino acid ABC transporter permease [K01998]
  FOH10_09060: ATP-binding cassette domain-containing protein [K01995]
  FOH10_27220: ABC transporter ATP-binding protein [K01995]
  FOH10_27215: ABC transporter ATP-binding protein [K01996]
  FOH10_32050: MBL fold metallo-hydrolase [K13075; EC 3.1.1.81]
  FOH10_03190: long-chain fatty acid--CoA ligase [K01897; EC 6.2.1.3]
  FOH10_27405: long-chain fatty acid--CoA ligase [K01897; EC 6.2.1.3]
  FOH10_06715: long-chain fatty acid--CoA ligase [K01897; EC 6.2.1.3]
  FOH10_03355: long-chain fatty acid--CoA ligase [K01897; EC 6.2.1.3]
  FOH10_29685: Crp/Fnr family transcriptional regulator [K10914]
  FOH10_30690: Crp/Fnr family transcriptional regulator [K10914]
  FOH10_00500: GTP cyclohydrolase II [K01497; EC 3.5.4.25]
  ribA (FOH10_13070): GTP cyclohydrolase II RibA [K01497; EC 3.5.4.25]
  FOH10_13080: GTP cyclohydrolase II [K01497; EC 3.5.4.25]
  FOH10_30955: DMT family transporter [K09936]
  FOH10_29635: ABC transporter substrate-binding protein [K15580]
  FOH10_29630: ABC transporter permease [K15581]
  FOH10_29625: ABC transporter permease [K15582]
  FOH10_29620: ABC transporter ATP-binding protein [K10823]
  FOH10_09215: peptide ABC transporter substrate-binding protein [K02035]
  FOH10_28705: ABC transporter substrate-binding protein [K02035]
  FOH10_30920: ABC transporter family substrate-binding protein [K02035]
  FOH10_22750: ABC transporter substrate-binding protein [K02035]
  FOH10_17820: peptide-binding protein [K02035]
  FOH10_09220: ABC transporter permease [K02033]
  FOH10_28700: ABC transporter permease [K02033]
  FOH10_22745: ABC transporter permease [K02033]
  FOH10_09225: ABC transporter permease [K02034]
  FOH10_28695: ABC transporter permease subunit [K02034]
  FOH10_22740: ABC transporter permease [K02034]
  FOH10_09235: ABC transporter ATP-binding protein [K02031]
  FOH10_28690: ATP-binding cassette domain-containing protein [K02031]
  FOH10_22735: ABC transporter ATP-binding protein [K02031]
  yidC (FOH10_31545): membrane protein insertase YidC [K03217]
  secE (FOH10_00320): preprotein translocase subunit SecE [K03073]
  secG (FOH10_16890): preprotein translocase subunit SecG [K03075]
  secY (FOH10_26835): preprotein translocase subunit SecY [K03076]
  yajC (FOH10_17835): preprotein translocase subunit YajC [K03210]
  secA (FOH10_03725): preprotein translocase subunit SecA [K03070; EC 7.4.2.8]
  ftsY (FOH10_21315): signal recognition particle-docking protein FtsY [K03110]
  FOH10_21290: signal recognition particle protein [K03106; EC 3.6.5.4]

Name of this pathway: Quorum sensing - Nocardia otitidiscaviarum
KEGG pathway nod02024
Class: Cellular Processes > Cellular community - prokaryotes
